IAA biosynthesis II

Organism: Phaseolus vulgaris
Source: Plant Reactome R-PVU-1119580; GO: indoleacetic acid conjugate metabolic process (GO:0033473)

Inferred computationally, by protein orthology, from the curated rice pathway; names of forms and residue numbers follow that pathway's proteins.

Parent pathway: Hormone signaling, transport, and metabolism

Steps (the source gives no order):

Reaction 1: indole-3-acetyl-ala+H2O->indole-3-acetate+L-alanine
Inputs: indole-3-acetyl-ala + H2O
Outputs: IAA + L-Ala
Compartment: cytosol
Enzyme or catalyst: IAA-amino acid hydrolase, hydrolase activity, acting on carbon-nitrogen (but not peptide) bonds, in linear amides (EC 3.5.1)
Where:
  indole-3-acetyl-ala = N-(indole-3-acetyl)-L-alanine
  IAA = indole-3-acetic acid
  L-Ala = L-alanine zwitterion
  IAA-amino acid hydrolase = any of Homologues of IAA-amino acid hydrolase ILR1-like 1, ILL3, PHAVU_009G1272001g
  Homologues of IAA-amino acid hydrolase ILR1-like 1 = any of LOC137818345, PHAVU_005G1617001g, PHAVU_010G142700g, PHAVU_005G1617000g

Reaction 2: indole-3-acetyl-leu+H2O->indole-3-acetate+L-leucine
Inputs: indole-3-acetyl-leu + H2O
Outputs: L-Leu + IAA
Compartment: cytosol
Where:
  indole-3-acetyl-leu = N-(indole-3-acetyl)-L-leucine
  L-Leu = L-leucine zwitterion

Members (6): ILL3, LOC137818345, PHAVU_005G1617000g, PHAVU_005G1617001g, PHAVU_009G1272001g, PHAVU_010G142700g